Triacylglycerol biosynthesis in Pseudomonas jilinensis

Class: Glycerolipid metabolism. Proteins placed by automatic annotation (unreviewed entries).

Member: diacylglycerol O-acyltransferase (EC 2.3.1.20). Genes: C2846_16620 (A0A396RTB8)
  an acyl-CoA + a 1,2-diacyl-sn-glycerol = a triacyl-sn-glycerol + CoA [RHEA:10868]
